Nitrate reduction (assimilation) in Actinomadura geliboluensis

Class: Nitrogen metabolism. Proteins placed by automatic annotation (unreviewed entries).

Member: assimilatory sulfite reductase (ferredoxin) (EC 1.8.7.1). Genes: nirB (ETD96_32785, A0A5S4GD12)
  hydrogen sulfide + 6 oxidized [2Fe-2S]-[ferredoxin] + 3 H2O = sulfite + 6 reduced [2Fe-2S]-[ferredoxin] + 7 H(+) [RHEA:23132]
